Organism: Cucumis sativus L.
Source: MapMan bin assignment (PLAZA 5.0)

Component DRD1 (1):
CsaV3_2G015070

Component DMS3 (3):
CsaV3_1G033480, CsaV3_3G019830, CsaV3_5G000480

Component RDM1 (1):
CsaV3_3G013040

MapMan bin: Chromatin organisation > DNA methylation > RNA-directed DNA methylation (RdDM) pathway > DNA methylation accessory complex (DDR)
Identifier: 12.5.1.14
Parent bin: Chromatin organisation > DNA methylation > RNA-directed DNA methylation (RdDM) pathway
Child terms with annotated genes: Chromatin organisation > DNA methylation > RNA-directed DNA methylation (RdDM) pathway > DNA methylation accessory complex (DDR) > component DRD1 (1); Chromatin organisation > DNA methylation > RNA-directed DNA methylation (RdDM) pathway > DNA methylation accessory complex (DDR) > component DMS3 (3); Chromatin organisation > DNA methylation > RNA-directed DNA methylation (RdDM) pathway > DNA methylation accessory complex (DDR) > component RDM1 (1)
